Organism: Nocardia puris. Proteins placed by automatic annotation (unreviewed entries).

Sub-pathway: sulfite from sulfate
Step 1 of 3: sulfate adenylyltransferase (EC 2.7.7.4); adenylyl-sulfate kinase (EC 2.7.1.25). Genes: cysC (DFR74_102135, A0A366DX11)
  sulfate + ATP + H(+) = adenosine 5'-phosphosulfate + diphosphate [RHEA:18133]
  adenosine 5'-phosphosulfate + ATP = 3'-phosphoadenylyl sulfate + ADP + H(+) [RHEA:24152]

Pathway: hydrogen sulfide biosynthesis (sulfur metabolism) in Nocardia puris.
